Toll-like receptor signaling pathway - Candida albicans
KEGG pathway cal04620
Organism: Candida albicans (Eukaryotes > Fungi > Ascomycetes > Pichiomycetes)
Genes are placed on KEGG's reference pathway by orthology. The organism may not use every step.
Class: Organismal Systems > Immune system

Specific families of pattern recognition receptors are responsible for detecting microbial pathogens and generating innate immune responses. Toll-like receptors (TLRs) are membrane-bound receptors identified as homologs of Toll in Drosophila. Mammalian TLRs are expressed on innate immune cells, such as macrophages and dendritic cells, and respond to the membrane components of Gram-positive or Gram-negative bacteria. Pathogen recognition by TLRs provokes rapid activation of innate immunity by inducing production of proinflammatory cytokines and upregulation of costimulatory molecules. TLR signaling pathways are separated into two groups: a MyD88-dependent pathway that leads to the production of proinflammatory cytokines with quick activation of NF-{kappa}B and MAPK, and a MyD88-independent pathway associated with the induction of IFN-beta and IFN-inducible genes, and maturation of dendritic cells with slow activation of NF-{kappa}B and MAPK.

Genes
* RAC1 (CAALFM_C106730WA): Rho family GTPase [K04392]
* CEK1 (CAALFM_C406480CA): mitogen-activated serine/threonine-protein kinase [K04371; EC 2.7.11.24]
* CEK2 (CAALFM_CR05940WA): Cek2p [K04371; EC 2.7.11.24]
* HOG1 (CAALFM_C203330CA): mitogen-activated protein kinase [K04441; EC 2.7.11.24]
